Gut microbiome atlas model msp_0704: Glycerophospholipid metabolism
Organism: unclassified Clostridiales 5 (metagenomic species pangenome msp_0704)
9 reactions.
The model file names no subsystems; reactions are grouped by the subsystem or pathway that their identifiers have in BiGG, VMH, KEGG or MetaCyc, so a group may be only a fragment of its pathway.

1. sn-Glycero-3-phosphocholine glycerophosphohydrolase (rxn00758), EC 3.1.4.2, 3.1.4.46
   H2O + Glycerophosphocholine -> Glycerol-3-phosphate + Choline  (cytosol)

2. sn-Glycerol-3-phosphate:(acceptor) 2-oxidoreductase (rxn00616), EC 1.1.99.5
   FAD + Glycerol-3-phosphate <-> Glycerone-phosphate + FADH2  (cytosol)

3. sn-Glycerol-3-phosphate:NADP+ 2-oxidoreductase (rxn00612), EC 1.1.1.261, 1.1.1.94
   NADPH + H+ + Glycerone-phosphate -> NADP + Glycerol-3-phosphate  (cytosol)

4. CDPdiacylglycerol:sn-glycerol-3-phosphate 3-phosphatidyltransferase (rxn06045), EC 2.7.8.5
   Glycerol-3-phosphate + CDP-diacylglycerol -> CMP + Phosphatidylglycerophosphate  (cytosol)

5. sn-Glycero-3-phosphoethanolamine glycerophosphohydrolase (rxn01073), EC 3.1.4.2, 3.1.4.46
   H2O + Glycerophosphoethanolamine -> Glycerol-3-phosphate + Aminoethanol  (cytosol)

6. CTP:phosphatidate cytidyltransferase (rxn06043), EC 2.7.7.41
   CTP + 1,2-diacyl-sn-glycerol 3-phosphate <-> PPi + CDP-diacylglycerol  (cytosol)

7. rxn06081, EC 2.7.8.-
   CDP-diacylglycerol + Phosphatidylglycerol -> CMP + Cardiolipin  (cytosol)

8. cardiolipin synthase (rxn07267), EC 2.7.8.-
   2 Phosphatidylglycerol <-> Glycerol + Cardiolipin  (cytosol)

9. rxn06233, EC 1.1.1.101
   NADPH + H+ + Acylglycerone phosphate -> NADP + 1-Acyl-sn-glycerol 3-phosphate  (cytosol)